# Starch and sucrose metabolism - Parvimonas parva
KEGG pathway ppag00500
Organism: Parvimonas parva (Prokaryotes > Bacteria > other Bacillota > Parvimonas)
The steps and any description are KEGG's general ones. This genome's genes are matched to them by orthology.
Only part of this genome's gene assignments is listed here.
Class: Metabolism > Carbohydrate metabolism

[Reactions]
* D-Glucose 1-phosphate => UDP-glucose. UTP + D-Glucose 1-phosphate <=> Diphosphate + UDP-glucose (R00289, EC 2.7.7.9). Catalysed by UTP--glucose-1-phosphate uridylyltransferase: galU (GAI15033_02300).
* D-Glucose 1-phosphate <=> D-Glucose 6-phosphate (R08639, EC 5.4.2.2). Catalysed by phosphoglucomutase: GAI15033_04870.
